RNA polymerase in Mycoplasmopsis pulmonis NCTC10139

Genome GCF_900660575.1 (Mycoplasmota); 4 of 16 orthologous groups present.

- RpoA, DNA-directed RNA polymerase, alpha subunit/40 kD subunit (COG0202): EXC36_RS02795 (WP_010925362.1, 333 aa)
- RpoB, DNA-directed RNA polymerase, beta subunit/140 kD subunit (COG0085): EXC36_RS02695 (WP_129690355.1, 1216 aa)
- RpoC, DNA-directed RNA polymerase, beta' subunit/160 kD subunit (COG0086): EXC36_RS02690 (WP_129690353.1, 1426 aa)
- RpoD, DNA-directed RNA polymerase, sigma subunit (sigma70/sigma32) (COG0568): EXC36_RS02215 (WP_129690535.1, 443 aa)
Not found in this genome: RpoE (COG1595), RpoE (COG3343), RpoEps (COG5503), RpoF (COG1460), RpoN (COG1508), RpoZ (COG1758), FliA (COG1191), RPB5 (COG2012), RPB7 (COG1095), RPB9 (COG1594), RPB11 (COG1761), RPC10 (COG1996)
